MapMan bin: Protein biosynthesis > organelle machinery > plastidial ribosome > large ribosomal subunit proteome > component psRPL34
Species: Anthoceros agrestis
Database: MapMan bin assignment (PLAZA 5.0)
Identifier: 17.7.2.1.29
Parent bin: Protein biosynthesis > organelle machinery > plastidial ribosome > large ribosomal subunit proteome

Genes assigned to this bin (1):
- AagrBONN_evm.TU.Sc2ySwM_117.1983
